Organism: Deinococcus soli (ex Cha et al. 2016). Proteins placed by automatic annotation (unreviewed entries).

Member: thymidylate synthase (EC 2.1.1.45). Genes: thyA (SY84_08980, A0A0F7JLP4)
  dUMP + (6R)-5,10-methylene-5,6,7,8-tetrahydrofolate = 7,8-dihydrofolate + dTMP [RHEA:12104]

Pathway: dTTP biosynthesis (pyrimidine metabolism) in Deinococcus soli (ex Cha et al. 2016).
